# Phytohormone action > abscisic acid > biosynthesis > abscisic aldehyde oxidase

Organism: Actinidia chinensis
Source: MapMan bin assignment (PLAZA 5.0)

Genes assigned to this bin (1):
- Actinidia12897

Identifier: 11.1.1.7
Parent bin: Phytohormone action > abscisic acid > biosynthesis
